Organism: Corynebacterium sphenisci DSM 44792. Proteins placed by automatic annotation (unreviewed entries).

Sub-pathway: (S)-tetrahydrodipicolinate from L-aspartate
Step 1 of 4: aspartate kinase (EC 2.7.2.4). Genes: CSPHI_00645 (A0A1L7CVK5)
  L-aspartate + ATP = 4-phospho-L-aspartate + ADP [RHEA:23776]
Step 2 of 4: aspartate-semialdehyde dehydrogenase (EC 1.2.1.11). Genes: asd (CSPHI_00650, A0A1L7CVF2)
  L-aspartate 4-semialdehyde + phosphate + NADP(+) = 4-phospho-L-aspartate + NADPH + H(+) [RHEA:24284]
Step 3 of 4: 4-hydroxy-tetrahydrodipicolinate synthase (EC 4.3.3.7). Genes: dapA (CSPHI_05550, A0A1L7CXR6)
  L-aspartate 4-semialdehyde + pyruvate = (2S,4S)-4-hydroxy-2,3,4,5-tetrahydrodipicolinate + H2O + H(+) [RHEA:34171]
Step 4 of 4: 4-hydroxy-tetrahydrodipicolinate reductase (EC 1.17.1.8). Genes: dapB (CSPHI_05540, A0A1L7CXN8)
  (S)-2,3,4,5-tetrahydrodipicolinate + NADP(+) + H2O = (2S,4S)-4-hydroxy-2,3,4,5-tetrahydrodipicolinate + NADPH + H(+) [RHEA:35331]
  (S)-2,3,4,5-tetrahydrodipicolinate + NAD(+) + H2O = (2S,4S)-4-hydroxy-2,3,4,5-tetrahydrodipicolinate + NADH + H(+) [RHEA:35323]

Sub-pathway: DL-2,6-diaminopimelate from (S)-tetrahydrodipicolinate
Step 1 of 1: diaminopimelate dehydrogenase (EC 1.4.1.16). Genes: CSPHI_00485 (A0A1L7CVC3)
  meso-2,6-diaminopimelate + NADP(+) + H2O = (S)-2-amino-6-oxoheptanedioate + NH4(+) + NADPH + H(+) [RHEA:13561]

Sub-pathway: LL-2,6-diaminopimelate from (S)-tetrahydrodipicolinate (succinylase route)
Step 1 of 3: 2,3,4,5-tetrahydropyridine-2,6-dicarboxylate N-succinyltransferase (EC 2.3.1.117). Genes: dapD (CSPHI_03920, A0A1L7CWU8)
  (S)-2,3,4,5-tetrahydrodipicolinate + succinyl-CoA + H2O = (S)-2-succinylamino-6-oxoheptanedioate + CoA [RHEA:17325]

Sub-pathway: DL-2,6-diaminopimelate from LL-2,6-diaminopimelate
Step 1 of 1: diaminopimelate epimerase (EC 5.1.1.7). Genes: dapF (CSPHI_05655, A0A1L7CXR1)
  (2S,6S)-2,6-diaminopimelate = meso-2,6-diaminopimelate [RHEA:15393]

Sub-pathway: L-lysine from DL-2,6-diaminopimelate
Step 1 of 1: diaminopimelate decarboxylase (EC 4.1.1.20). Genes: lysA (CSPHI_04300, A0A1L7CX01)
  meso-2,6-diaminopimelate + H(+) = L-lysine + CO2 [RHEA:15101]

Pathway: L-lysine biosynthesis via DAP pathway (amino-acid biosynthesis) in Corynebacterium sphenisci DSM 44792.
